EMBL GEMs Acetobacter nitrogenifigens DSM 23921 LMG 23498: Central Metabolism
Organism: Acetobacter nitrogenifigens DSM 23921 LMG 23498
3 reactions and 3 genes.
The model file names no subsystems; reactions are grouped by the subsystem or pathway that their identifiers have in BiGG, VMH, KEGG or MetaCyc, so a group may be only a fragment of its pathway.

- FAD + Glycerol 3-phosphate → Dihydroxyacetone phosphate + FADH2 in the cytosol. Glycerol-3-phosphate dehydrogenase (FAD) (EC 1.1.99.5), encoded by WP_026397838.1.
- H+ + NADPH + Succinic semialdehyde ⇌ Gamma-hydroxybutyrate + NADP+ in the cytosol. Gamma-hydroxybutyrate dehydrogenase (NADPH) (EC 1.1.1.-, 1.1.1.), encoded by WP_026397522.1.
- ATP + Phosphate + Pyruvate → AMP + H+ + Phosphoenolpyruvate + Diphosphate in the cytosol. Pyruvate,phosphate dikinase. (EC 2.7.9.1), encoded by WP_026397753.1.